# External stimuli response > pathogen > defense mechanisms > systemic acquired resistance (SAR) > regulatory protein (CBP60/SARD)

Organism: Avicennia marina
Source: MapMan bin assignment (PLAZA 5.0)

Genes assigned to this bin (15):
MSTRG.23097, MSTRG.7295, MSTRG.5138, MSTRG.11420, MSTRG.20395, MSTRG.26228, MSTRG.11311, MSTRG.23098, MSTRG.19697, MSTRG.6200, MSTRG.4384, MSTRG.27958, MSTRG.11422, MSTRG.23089, MSTRG.15929

Identifier: 26.9.3.1.4
Parent bin: External stimuli response > pathogen > defense mechanisms > systemic acquired resistance (SAR)
